Organism: Humulus lupulus
Source: PlantRegMap
Method: promoter scan with the factor's binding motif, no further support

Genes with the motif in their promoter (292):
HL.SW.v1.0.G038106, HL.SW.v1.0.G004204, HL.SW.v1.0.G013463, HL.SW.v1.0.G008118, HL.SW.v1.0.G000481, HL.SW.v1.0.G025767, HL.SW.v1.0.G038641, HL.SW.v1.0.G006793, HL.SW.v1.0.G012468, HL.SW.v1.0.G023275, HL.SW.v1.0.G019279, HL.SW.v1.0.G005925, HL.SW.v1.0.G008404, HL.SW.v1.0.G041785, HL.SW.v1.0.G017567, HL.SW.v1.0.G033852, HL.SW.v1.0.G044600, HL.SW.v1.0.G037534, HL.SW.v1.0.G018582, HL.SW.v1.0.G006992, HL.SW.v1.0.G019949, HL.SW.v1.0.G038705, HL.SW.v1.0.G008249, HL.SW.v1.0.G029562, HL.SW.v1.0.G045608,
HL.SW.v1.0.G021385, HL.SW.v1.0.G016132, HL.SW.v1.0.G001451, HL.SW.v1.0.G040734, HL.SW.v1.0.G018898, HL.SW.v1.0.G003273, HL.SW.v1.0.G022763, HL.SW.v1.0.G021030, HL.SW.v1.0.G001794, HL.SW.v1.0.G011905, HL.SW.v1.0.G012034, HL.SW.v1.0.G006016, HL.SW.v1.0.G042250, HL.SW.v1.0.G010707, HL.SW.v1.0.G016096, HL.SW.v1.0.G006881, HL.SW.v1.0.G046433, HL.SW.v1.0.G001984, HL.SW.v1.0.G007607, HL.SW.v1.0.G038640, HL.SW.v1.0.G036729, HL.SW.v1.0.G037523, HL.SW.v1.0.G004413, HL.SW.v1.0.G025308, HL.SW.v1.0.G027474,
HL.SW.v1.0.G010636, HL.SW.v1.0.G003654, HL.SW.v1.0.G042526, HL.SW.v1.0.G012299, HL.SW.v1.0.G020724, HL.SW.v1.0.G002199, HL.SW.v1.0.G035622, HL.SW.v1.0.G037301, HL.SW.v1.0.G038494, HL.SW.v1.0.G000792, HL.SW.v1.0.G008509, HL.SW.v1.0.G045339, HL.SW.v1.0.G036971, HL.SW.v1.0.G011491, HL.SW.v1.0.G045518, HL.SW.v1.0.G012999, HL.SW.v1.0.G039693, HL.SW.v1.0.G004457, HL.SW.v1.0.G001962, HL.SW.v1.0.G040159, HL.SW.v1.0.G037005, HL.SW.v1.0.G022734, HL.SW.v1.0.G041042, HL.SW.v1.0.G026007, HL.SW.v1.0.G041602,
HL.SW.v1.0.G031438, HL.SW.v1.0.G029835, HL.SW.v1.0.G045636, HL.SW.v1.0.G002856, HL.SW.v1.0.G035719, HL.SW.v1.0.G011871, HL.SW.v1.0.G005924, HL.SW.v1.0.G041603, HL.SW.v1.0.G013310, HL.SW.v1.0.G032412, HL.SW.v1.0.G015383, HL.SW.v1.0.G026895, HL.SW.v1.0.G005321, HL.SW.v1.0.G044558, HL.SW.v1.0.G041034, HL.SW.v1.0.G016661, HL.SW.v1.0.G042767, HL.SW.v1.0.G001608, HL.SW.v1.0.G034064, HL.SW.v1.0.G011210, HL.SW.v1.0.G028873, HL.SW.v1.0.G003199, HL.SW.v1.0.G046031, HL.SW.v1.0.G044645, HL.SW.v1.0.G002187,
HL.SW.v1.0.G020856, HL.SW.v1.0.G001560, HL.SW.v1.0.G004178, HL.SW.v1.0.G003470, HL.SW.v1.0.G044909, HL.SW.v1.0.G020719, HL.SW.v1.0.G014792, HL.SW.v1.0.G015654, HL.SW.v1.0.G033310, HL.SW.v1.0.G014450, HL.SW.v1.0.G004708, HL.SW.v1.0.G041988, HL.SW.v1.0.G045604, HL.SW.v1.0.G009821, HL.SW.v1.0.G020349, HL.SW.v1.0.G002725, HL.SW.v1.0.G041156, HL.SW.v1.0.G017417, HL.SW.v1.0.G031311, HL.SW.v1.0.G005507, HL.SW.v1.0.G000208, HL.SW.v1.0.G024207, HL.SW.v1.0.G028831, HL.SW.v1.0.G005049, HL.SW.v1.0.G030240,
HL.SW.v1.0.G037590, HL.SW.v1.0.G018423, HL.SW.v1.0.G044364, HL.SW.v1.0.G039932, HL.SW.v1.0.G001068, HL.SW.v1.0.G040913, HL.SW.v1.0.G042535, HL.SW.v1.0.G042143, HL.SW.v1.0.G014487, HL.SW.v1.0.G000784, HL.SW.v1.0.G026641, HL.SW.v1.0.G039115, HL.SW.v1.0.G028852, HL.SW.v1.0.G025639, HL.SW.v1.0.G026339, HL.SW.v1.0.G031212, HL.SW.v1.0.G002664, HL.SW.v1.0.G040160, HL.SW.v1.0.G032488, HL.SW.v1.0.G041027, HL.SW.v1.0.G029819, HL.SW.v1.0.G023770, HL.SW.v1.0.G040981, HL.SW.v1.0.G001092, HL.SW.v1.0.G036608,
HL.SW.v1.0.G020474, HL.SW.v1.0.G044159, HL.SW.v1.0.G033212, HL.SW.v1.0.G022086, HL.SW.v1.0.G006370, HL.SW.v1.0.G017557, HL.SW.v1.0.G024217, HL.SW.v1.0.G011222, HL.SW.v1.0.G015949, HL.SW.v1.0.G028219, HL.SW.v1.0.G033893, HL.SW.v1.0.G008475, HL.SW.v1.0.G040805, HL.SW.v1.0.G025697, HL.SW.v1.0.G010381, HL.SW.v1.0.G013453, HL.SW.v1.0.G013321, HL.SW.v1.0.G028378, HL.SW.v1.0.G042613, HL.SW.v1.0.G022236, HL.SW.v1.0.G004958, HL.SW.v1.0.G022652, HL.SW.v1.0.G038344, HL.SW.v1.0.G040162, HL.SW.v1.0.G032977,
HL.SW.v1.0.G027905, HL.SW.v1.0.G017405, HL.SW.v1.0.G007052, HL.SW.v1.0.G045607, HL.SW.v1.0.G040189, HL.SW.v1.0.G013234, HL.SW.v1.0.G041345, HL.SW.v1.0.G027478, HL.SW.v1.0.G027870, HL.SW.v1.0.G005458, HL.SW.v1.0.G000802, HL.SW.v1.0.G029109, HL.SW.v1.0.G016034, HL.SW.v1.0.G017639, HL.SW.v1.0.G015346, HL.SW.v1.0.G027108, HL.SW.v1.0.G020965, HL.SW.v1.0.G046265, HL.SW.v1.0.G013865, HL.SW.v1.0.G017819, HL.SW.v1.0.G020739, HL.SW.v1.0.G003266, HL.SW.v1.0.G009460, HL.SW.v1.0.G025754, HL.SW.v1.0.G022762,
HL.SW.v1.0.G002819, HL.SW.v1.0.G009050, HL.SW.v1.0.G018577, HL.SW.v1.0.G019059, HL.SW.v1.0.G019272, HL.SW.v1.0.G029690, HL.SW.v1.0.G027477, HL.SW.v1.0.G002360, HL.SW.v1.0.G034460, HL.SW.v1.0.G043365, HL.SW.v1.0.G018286, HL.SW.v1.0.G045769, HL.SW.v1.0.G027684, HL.SW.v1.0.G037300, HL.SW.v1.0.G032793, HL.SW.v1.0.G005062, HL.SW.v1.0.G041623, HL.SW.v1.0.G008978, HL.SW.v1.0.G040763, HL.SW.v1.0.G035607, HL.SW.v1.0.G007747, HL.SW.v1.0.G020364, HL.SW.v1.0.G000450, HL.SW.v1.0.G025679, HL.SW.v1.0.G043750,
HL.SW.v1.0.G022245, HL.SW.v1.0.G019286, HL.SW.v1.0.G028610, HL.SW.v1.0.G004017, HL.SW.v1.0.G037245, HL.SW.v1.0.G034124, HL.SW.v1.0.G033066, HL.SW.v1.0.G021971, HL.SW.v1.0.G024218, HL.SW.v1.0.G034999, HL.SW.v1.0.G037624, HL.SW.v1.0.G025604, HL.SW.v1.0.G030079, HL.SW.v1.0.G011459, HL.SW.v1.0.G006353, HL.SW.v1.0.G042399, HL.SW.v1.0.G039558, HL.SW.v1.0.G028556, HL.SW.v1.0.G009786, HL.SW.v1.0.G011489, HL.SW.v1.0.G046576, HL.SW.v1.0.G010282, HL.SW.v1.0.G039085, HL.SW.v1.0.G011869, HL.SW.v1.0.G033492,
HL.SW.v1.0.G021740, HL.SW.v1.0.G018677, HL.SW.v1.0.G046083, HL.SW.v1.0.G011589, HL.SW.v1.0.G020817, HL.SW.v1.0.G044158, HL.SW.v1.0.G037920, HL.SW.v1.0.G008943, HL.SW.v1.0.G016663, HL.SW.v1.0.G027184, HL.SW.v1.0.G007390, HL.SW.v1.0.G004511, HL.SW.v1.0.G034060, HL.SW.v1.0.G009780, HL.SW.v1.0.G040558, HL.SW.v1.0.G031201, HL.SW.v1.0.G007384, HL.SW.v1.0.G037200, HL.SW.v1.0.G032192, HL.SW.v1.0.G039407, HL.SW.v1.0.G028719, HL.SW.v1.0.G011597, HL.SW.v1.0.G027903, HL.SW.v1.0.G042000, HL.SW.v1.0.G033309,
HL.SW.v1.0.G043681, HL.SW.v1.0.G044831, HL.SW.v1.0.G001804, HL.SW.v1.0.G003920, HL.SW.v1.0.G038192, HL.SW.v1.0.G016992, HL.SW.v1.0.G025564, HL.SW.v1.0.G025463, HL.SW.v1.0.G024885, HL.SW.v1.0.G022116, HL.SW.v1.0.G023405, HL.SW.v1.0.G035029, HL.SW.v1.0.G042004, HL.SW.v1.0.G007391, HL.SW.v1.0.G000679, HL.SW.v1.0.G041765, HL.SW.v1.0.G033200

Regulon: HL.SW.v1.0.G040977 targets
